UDP-N-acetyl-alpha-D-glucosamine biosynthesis in Luteibacter pinisoli

Class: Nucleotide-sugar biosynthesis. Proteins placed by automatic annotation (unreviewed entries).

Sub-pathway: UDP-N-acetyl-alpha-D-glucosamine from N-acetyl-alpha-D-glucosamine 1-phosphate
Step 1 of 1: UDP-N-acetylglucosamine diphosphorylase (EC 2.7.7.23); glucosamine-1-phosphate N-acetyltransferase (EC 2.3.1.157). Genes: glmU (FIV34_01545, A0A4Y5YYA6)
  N-acetyl-alpha-D-glucosamine 1-phosphate + UTP + H(+) = UDP-N-acetyl-alpha-D-glucosamine + diphosphate [RHEA:13509]
  alpha-D-glucosamine 1-phosphate + acetyl-CoA = N-acetyl-alpha-D-glucosamine 1-phosphate + CoA + H(+) [RHEA:13725]
